Pyrimidine catabolism in Megasphaera paucivorans DSM 16981
Subsystem of AGORA2 Megasphaera paucivorans DSM 16981, a genome-scale metabolic model of Megasphaera paucivorans DSM 16981, version 2.01. It holds 7 reactions and 5 genes.
Reactions are grouped by the subsystem they have in other AGORA2 strains.

1. Deoxycytidine Deaminase, EC 3.5.4.5
   Deoxycytidine + H2O + H+ -> Deoxyuridine + Ammonium  (cytoplasm)
   Genes: BLR11_RS03005
   Rhea 13436; KEGG R02485; MetaNetX MNXR97207

2. DUTP Diphosphatase, EC 3.6.1.-, 3.6.1.23, 3.6.1.9
   dUTP + H2O -> dUMP + H+ + Diphosphate  (cytoplasm)
   Genes: BLR11_RS05625
   Rhea 10251; KEGG R02100; MetaNetX MNXR97822

3. 5-Nucleotidase (dUMP), EC 3.1.3.5, 3.1.3.89
   dUMP + H2O -> Deoxyuridine + phosphate  (cytoplasm)
   Genes: BLR11_RS10630
   Rhea 29358; KEGG R02102; MetaNetX MNXR102028

4. P1,P4-Bis(5-nucleosyl)-tetraphosphate nucleotidohydrolase, EC 3.6.1.17
   H2O + P1,P4-Bis(5-uridyl) tetraphosphate; UppppU <-> 2 H+ + UMP + UTP  (cytoplasm)
   Genes: BLR11_RS03265
   MetaNetX MNXR73713

5. Cytidine Deaminase, EC 3.5.4.5
   Cytidine + H2O + H+ -> Ammonium + Uridine  (cytoplasm)
   Genes: BLR11_RS03005
   Rhea 16072; KEGG R01878; MetaNetX MNXR97039

6. Pyrimidine-Nucleoside Phosphorylase (Uracil), EC 2.4.2.2, 2.4.2.3
   phosphate + Uridine <-> alpha-D-Ribose 1-phosphate + uracil  (cytoplasm)
   Genes: BLR11_RS05610
   Rhea 24391; KEGG R01876; MetaNetX MNXR103377

7. pyrimidine nucleoside phosphorylase cytosine, EC 2.4.2.2
   cytosine + alpha-D-Ribose 1-phosphate <-> Cytidine + phosphate  (cytoplasm)
   Genes: BLR11_RS05610
   MetaNetX MNXR4547

Genes: BLR11_RS03005, BLR11_RS05625, BLR11_RS10630, BLR11_RS05610, BLR11_RS03265